Path2Models BMID000000141929: Phenylalanine, tyrosine and tryptophan biosynthesis
Organism: Ixodes scapularis
7 reactions and 2 genes.
The model assigns no subsystems; reactions are grouped by the KEGG pathway of their KEGG reaction, so a group may be only a fragment of its pathway. Arrows are two-way because the pipeline did not curate directions.

1. L-tyrosine:2-oxoglutarate aminotransferase (MNXR32524_i), EC 2.6.1.1, 2.6.1.5, 2.6.1.57, 2.6.1.9
   2-oxoglutarate + L-tyrosine zwitterion <-> 3-(4-hydroxyphenyl)pyruvate + L-glutamate  (intracellular)
   Genes: IscW_ISCW014463 or IscW_ISCW020516

2. L-Tyrosine:oxygen oxidoreductase (deaminating) (MNXR14134_i), EC 1.4.3.2
   H(+) + H2O + dioxygen + L-tyrosine zwitterion <-> H(+) + NH4(+) + 3-(4-hydroxyphenyl)pyruvate + hydrogen peroxide  (intracellular)
   Genes: IscW_ISCW014463 or IscW_ISCW020516

3. L-tyrosine:pyruvate aminotransferase (MNXR18726_i), EC 2.6.1.58
   pyruvate + L-tyrosine zwitterion <-> 3-(4-hydroxyphenyl)pyruvate + L-alanine zwitterion  (intracellular)
   Genes: IscW_ISCW014463 or IscW_ISCW020516

4. L-phenylalanine:pyruvate aminotransferase (MNXR8072_i), EC 2.6.1.58
   pyruvate + L-phenylalanine <-> keto-phenylpyruvate + L-alanine zwitterion  (intracellular)
   Genes: IscW_ISCW014463 or IscW_ISCW020516

5. L-Phenylalanine:2-oxoglutarate aminotransferase (MNXR32168_i), EC 2.6.1.1, 2.6.1.24, 2.6.1.42, 2.6.1.5, 2.6.1.57, 2.6.1.58, 2.6.1.60, 2.6.1.7, 2.6.1.9
   2-oxoglutarate + L-phenylalanine <-> keto-phenylpyruvate + L-glutamate  (intracellular)
   Genes: IscW_ISCW014463 or IscW_ISCW020516

6. L-phenylalanine:NAD+ oxidoreductase (deaminating) (MNXR7121_i), EC 1.4.1.20, 1.4.1.9
   H2O + NAD(+) + L-phenylalanine <-> H(+) + NADH(2-) + NH4(+) + keto-phenylpyruvate  (intracellular)
   Genes: IscW_ISCW014463 or IscW_ISCW020516

7. L-Phenylalanine:oxygen oxidoreductase (deaminating) (MNXR10200_i), EC 1.4.3.2
   H2O + dioxygen + L-phenylalanine <-> NH4(+) + keto-phenylpyruvate + hydrogen peroxide  (intracellular)
   Genes: IscW_ISCW014463 or IscW_ISCW020516